CDP-diacylglycerol biosynthesis in Catalinimonas alkaloidigena

Class: Phospholipid metabolism. Proteins placed by automatic annotation (unreviewed entries).

Sub-pathway: CDP-diacylglycerol from sn-glycerol 3-phosphate
Step 3 of 3: phosphatidate cytidylyltransferase (EC 2.7.7.41). Genes: SAMN05421823_103675 (A0A1G9F517)
  a 1,2-diacyl-sn-glycero-3-phosphate + CTP + H(+) = a CDP-1,2-diacyl-sn-glycerol + diphosphate [RHEA:16229]
